Biosynthesis of 12-, 14- and 16-membered macrolides in Micromonospora sp. (strain L5)
Subsystem of Path2Models BMID000000140699, a genome-scale metabolic model of Micromonospora sp. (strain L5). It holds 2 reactions and 1 gene.
The model assigns no subsystems; reactions are grouped by the KEGG pathway of their KEGG reaction, so a group may be only a fragment of its pathway. Arrows are two-way because the pipeline did not curate directions.

1. dTDP-D-desosamine:3-O-mycarosylerythronolide-B 5-O-beta-D-desosaminyltransferase (MNXR59870_i), EC 2.4.1.278
   H(+) + dTDP + erythromycin D <=> dTDP-3-dimethylamino-3,4,6-trideoxy-alpha-D-glucose + 3-O-alpha-mycarosylerythronolide B  (intracellular)
   Genes: MetaCyc_GHVN_4470_MONOMER
   KEGG R05531

2. dTDP-L-mycarose:erythronolide-B 3-O-alpha-mycarosyltransferase (MNXR59869_i), EC 2.4.1.-
   H(+) + dTDP + 3-O-alpha-mycarosylerythronolide B <=> erythronolide B + dTDP-D-mycarose  (intracellular)
   Genes: MetaCyc_GHVN_4470_MONOMER
   KEGG R05530